Organism: Glutamicibacter uratoxydans. Proteins placed by automatic annotation (unreviewed entries).

Other members. Genes: AUR04nite_22940 (A0A4Y4DN81)

Pathway: protein glycosylation (protein modification) in Glutamicibacter uratoxydans.
